Selenocysteinyl-tRNA(Sec) biosynthesis in Siminovitchia fortis

Class: Aminoacyl-tRNA biosynthesis. Proteins placed by automatic annotation (unreviewed entries).

Sub-pathway: L-seryl-tRNA(Sec) from L-serine and tRNA(Sec)
Step 1 of 1: serine--tRNA ligase (EC 6.1.1.11). Genes: serS (D4N35_013190, A0A443IMQ5)
  tRNA(Sec) + L-serine + ATP = L-seryl-tRNA(Sec) + AMP + diphosphate + H(+) [RHEA:42580]
  tRNA(Ser) + L-serine + ATP = L-seryl-tRNA(Ser) + AMP + diphosphate + H(+) [RHEA:12292]

Sub-pathway: selenocysteinyl-tRNA(Sec) from L-seryl-tRNA(Sec) (bacterial route)
Step 1 of 1: L-seryl-tRNA(Sec) selenium transferase (EC 2.9.1.1). Genes: selA (D4N35_015520, A0A443IKE4)
  L-seryl-tRNA(Sec) + selenophosphate + H(+) = L-selenocysteinyl-tRNA(Sec) + phosphate [RHEA:22728]
